# Pyrimidine metabolism - Metabacillus endolithicus
KEGG pathway menl00240
Organism: Metabacillus endolithicus (Prokaryotes > Bacteria > Bacilli > Metabacillus)
Genes are placed on KEGG's reference pathway by orthology. The organism may not use every step.
Class: Metabolism > Nucleotide metabolism

## Pyrimidine ribonucleotide biosynthesis, UMP => UDP/UTP,CDP/CTP (module M00052, complete in this genome)
Step 1: UMP <=> UDP. ATP + UMP <=> ADP + UDP (R00158, EC 2.7.4.22). Catalysed by uridylate kinase: pyrH (MVE64_23740).
Step 2: UDP <=> UTP. ATP + UDP <=> ADP + UTP (R00156, EC 2.7.4.6). Catalysed by nucleoside-diphosphate kinase: ndk (MVE64_25135), ndk (MVE64_04165).
Step 3: UTP => CTP. ATP + UTP + Ammonia <=> ADP + Orthophosphate + CTP (R00571, EC 6.3.4.2). Catalysed by CTP synthase: MVE64_12345. Alternatively: ATP + UTP + L-Glutamine + H2O <=> ADP + Orthophosphate + CTP + L-Glutamate (R00573, EC 6.3.4.2). Catalysed by CTP synthase: MVE64_12345.
Step 4: CTP <=> CDP. ATP + CDP <=> ADP + CTP (R00570, EC 2.7.4.6). Catalysed by nucleoside-diphosphate kinase: ndk.

## Deoxyribonucleotide biosynthesis, ADP/GDP/CDP/UDP => dATP/dGTP/dCTP/dUTP (module M00053, complete in this genome)
Step 1: ADP => dADP. dADP + Thioredoxin disulfide + H2O <=> Thioredoxin + ADP (R02017, EC 1.17.4.1). Catalysed by ribonucleoside-diphosphate reductase alpha chain: MVE64_17220; ribonucleoside-diphosphate reductase beta chain: MVE64_07345, MVE64_17215.
Step 2: dADP => dATP. ATP + dADP <=> ADP + dATP (R01137, EC 2.7.4.6). Catalysed by nucleoside-diphosphate kinase: ndk.
Step 3: New starting compound: GDP => dGDP. dGDP + Thioredoxin disulfide + H2O <=> GDP + Thioredoxin (R02019, EC 1.17.4.1). Catalysed by ribonucleoside-diphosphate reductase alpha chain: MVE64_17220; ribonucleoside-diphosphate reductase beta chain: MVE64_07345, MVE64_17215.
Step 4: dGDP => dGTP. ATP + dGDP <=> ADP + dGTP (R01857, EC 2.7.4.6). Catalysed by nucleoside-diphosphate kinase: ndk.
Step 5: New starting compound: CDP => dCDP. dCDP + Thioredoxin disulfide + H2O <=> Thioredoxin + CDP (R02024, EC 1.17.4.1). Catalysed by ribonucleoside-diphosphate reductase alpha chain: MVE64_17220; ribonucleoside-diphosphate reductase beta chain: MVE64_07345, MVE64_17215.
Step 6: dCDP <=> dCTP. ATP + dCDP <=> ADP + dCTP (R02326, EC 2.7.4.6). Catalysed by nucleoside-diphosphate kinase: ndk.
Step 7: New starting compound: UDP => dUDP. dUDP + Thioredoxin disulfide + H2O <=> Thioredoxin + UDP (R02018, EC 1.17.4.1). Catalysed by ribonucleoside-diphosphate reductase alpha chain: MVE64_17220; ribonucleoside-diphosphate reductase beta chain: MVE64_07345, MVE64_17215.
Step 8: dUDP <=> dUTP. ATP + dUDP <=> ADP + dUTP (R02331, EC 2.7.4.6). Catalysed by nucleoside-diphosphate kinase: ndk.

## Pyrimidine deoxyribonucleotide biosynthesis, UDP => dTTP (module M00938, partly present)
Step 1: UDP => dUDP. Reaction R02018 (MVE64_17220, MVE64_07345, MVE64_17215), as in step 7 of module M00053.
Step 2: dUDP <=> dUTP. Reaction R02331 (ndk), as in step 8 of module M00053.
Step 3: dUTP => dUMP. Reaction R02100. No gene is listed for this step.
Step 4: dUMP => dTMP. dUMP + 5,10-Methylenetetrahydrofolate <=> Dihydrofolate + dTMP (R02101, EC 2.1.1.45). Catalysed by thymidylate synthase: MVE64_03615.
Step 5: dTMP => dTDP. Reaction R02094. No gene is listed for this step.
Step 6: dTDP <=> dTTP. ATP + dTDP <=> ADP + dTTP (R02093, EC 2.7.4.6). Catalysed by nucleoside-diphosphate kinase: ndk.

## De novo pyrimidine biosynthesis, glutamine (+ PRPP) => UMP (module M00051, partly present)
Step 1: L-Glutamine => Carbamoyl phosphate. Reaction R00575. No gene is listed for this step.
Step 2: Carbamoyl phosphate => N-Carbamoyl-L-aspartate. Reaction R01397. No gene is listed for this step.
Step 3: N-Carbamoyl-L-aspartate <=> (S)-Dihydroorotate. Reaction R01993. No gene is listed for this step.
Step 4: (S)-Dihydroorotate <=> Orotate. (S)-Dihydroorotate + NAD+ <=> Orotate + H+ + NADH (R01869, EC 1.3.1.14). Catalysed by dihydroorotate dehydrogenase electron transfer subunit: MVE64_23215; dihydroorotate dehydrogenase (NAD+) catalytic subunit: MVE64_23220.
Step 5: Orotate + 5-Phospho-alpha-D-ribose 1-diphosphate <=> Orotidine 5'-phosphate. Orotidine 5'-phosphate + Diphosphate <=> Orotate + 5-Phospho-alpha-D-ribose 1-diphosphate (R01870, EC 2.4.2.10). Catalysed by orotate phosphoribosyltransferase: pyrE (MVE64_23230).
Step 6: Orotidine 5'-phosphate => UMP. Orotidine 5'-phosphate <=> UMP + CO2 (R00965, EC 4.1.1.23). Catalysed by orotidine-5'-phosphate decarboxylase: pyrF (MVE64_23225).

## Further reactions
  3-Ureidopropionate => beta-Alanine. 3-Ureidopropionate + H2O <=> beta-Alanine + CO2 + Ammonia (R00905, EC 3.5.1.6). Catalysed by beta-ureidopropionase / N-carbamoyl-L-amino-acid hydrolase: MVE64_19795.
  (R)-3-Ureidoisobutyrate => (R)-3-Amino-2-methylpropanoate. (R)-3-Ureidoisobutyrate + H2O <=> (R)-3-Amino-2-methylpropanoate + CO2 + Ammonia (R04666, EC 3.5.1.6). Catalysed by beta-ureidopropionase / N-carbamoyl-L-amino-acid hydrolase: MVE64_19795.
  Uracil => UMP. UMP + Diphosphate <=> Uracil + 5-Phospho-alpha-D-ribose 1-diphosphate (R00966, EC 2.4.2.9). Catalysed by uracil phosphoribosyltransferase: upp (MVE64_12090); pyrimidine operon attenuation protein / uracil phosphoribosyltransferase: pyrR (MVE64_23185).
  UMP => Uridine. UMP + H2O <=> Uridine + Orthophosphate (R00963, EC 3.1.3.5). Catalysed by 5'-nucleotidase: MVE64_03085; 2',3'-cyclic-nucleotide 2'-phosphodiesterase / 3'-nucleotidase / 5'-nucleotidase: MVE64_12960.
  Uridine => UMP. ATP + Uridine <=> ADP + UMP (R00964, EC 2.7.1.48). Catalysed by uridine kinase: udk (MVE64_06080), MVE64_01460.
  Uridine => UMP. UTP + Uridine <=> UDP + UMP (R00967). Catalysed by uridine kinase: udk, MVE64_01460.
  Uridine => UMP. GTP + Uridine <=> GDP + UMP (R00968, EC 2.7.1.48). Catalysed by uridine kinase: udk, MVE64_01460.
  Uridine => UMP. ITP + Uridine <=> IDP + UMP (R00970). Catalysed by uridine kinase: udk, MVE64_01460.
  Uridine <=> Uracil. Uridine + Orthophosphate <=> Uracil + alpha-D-Ribose 1-phosphate (R01876, EC 2.4.2.2). Catalysed by pyrimidine-nucleoside phosphorylase: MVE64_04545; purine/pyrimidine-nucleoside phosphorylase: MVE64_02575.
  Uridine => UMP. dGTP + Uridine <=> dGDP + UMP (R01880). Catalysed by uridine kinase: udk, MVE64_01460.
  Uridine => UMP. dTTP + Uridine <=> dTDP + UMP (R02097). Catalysed by uridine kinase: udk, MVE64_01460.
  Uridine => UMP. dCTP + Uridine <=> dCDP + UMP (R02327). Catalysed by uridine kinase: udk, MVE64_01460.
  Uridine => UMP. dUTP + Uridine <=> dUDP + UMP (R02332). Catalysed by uridine kinase: udk, MVE64_01460.
  dUMP => Deoxyuridine. dUMP + H2O <=> Deoxyuridine + Orthophosphate (R02102, EC 3.1.3.5). Catalysed by 5'-nucleotidase: MVE64_03085; 2',3'-cyclic-nucleotide 2'-phosphodiesterase / 3'-nucleotidase / 5'-nucleotidase: MVE64_12960.
  Deoxyuridine => dUMP. ATP + Deoxyuridine <=> ADP + dUMP (R02099, EC 2.7.1.21). Catalysed by thymidine kinase: MVE64_12230.
  Deoxyuridine <=> Uracil. Deoxyuridine + Orthophosphate <=> Uracil + 2-Deoxy-D-ribose 1-phosphate (R02484, EC 2.4.2.2). Catalysed by pyrimidine-nucleoside phosphorylase: MVE64_04545.
  dTMP => Thymidine. dTMP + H2O <=> Thymidine + Orthophosphate (R01569, EC 3.1.3.5). Catalysed by 5'-nucleotidase: MVE64_03085; 2',3'-cyclic-nucleotide 2'-phosphodiesterase / 3'-nucleotidase / 5'-nucleotidase: MVE64_12960.
  Thymidine => dTMP. ATP + Thymidine <=> ADP + dTMP (R01567, EC 2.7.1.21). Catalysed by thymidine kinase: MVE64_12230.
  Thymidine <=> Thymine + 2-Deoxy-D-ribose 1-phosphate. Thymidine + Orthophosphate <=> Thymine + 2-Deoxy-D-ribose 1-phosphate (R01570, EC 2.4.2.2). Catalysed by pyrimidine-nucleoside phosphorylase: MVE64_04545; purine/pyrimidine-nucleoside phosphorylase: MVE64_02575.
  dTTP => dTMP. dTTP + H2O <=> dTMP + Diphosphate (R11323, EC 3.6.1.-). Catalysed by nucleoside triphosphate pyrophosphatase: MVE64_06425.
  UTP => UMP. UTP + H2O <=> UMP + Diphosphate (R00662, EC 3.6.1.-). Catalysed by nucleoside triphosphate pyrophosphatase: MVE64_06425.
  CTP => CMP. CTP + H2O <=> CMP + Diphosphate (R00515, EC 3.6.1.-). Catalysed by nucleoside triphosphate pyrophosphatase: MVE64_06425.
  Cytosine <=> Cytidine. Cytidine + Orthophosphate <=> Cytosine + alpha-D-Ribose 1-phosphate (R02296, EC 2.4.2.2). Catalysed by pyrimidine-nucleoside phosphorylase: MVE64_04545; purine/pyrimidine-nucleoside phosphorylase: MVE64_02575.
  Cytidine => CMP. ATP + Cytidine <=> ADP + CMP (R00513, EC 2.7.1.48). Catalysed by uridine kinase: udk, MVE64_01460.
  CMP => Cytidine. CMP + H2O <=> Cytidine + Orthophosphate (R00511, EC 3.1.3.5). Catalysed by 5'-nucleotidase: MVE64_03085; 2',3'-cyclic-nucleotide 2'-phosphodiesterase / 3'-nucleotidase / 5'-nucleotidase: MVE64_12960.
  Cytidine => CMP. UTP + Cytidine <=> UDP + CMP (R00516). Catalysed by uridine kinase: udk, MVE64_01460.
  CMP <=> CDP. ATP + CMP <=> ADP + CDP (R00512, EC 2.7.4.25). Catalysed by CMP/dCMP kinase: cmk (MVE64_04260).
  dCMP => dUMP. dCMP + H2O <=> dUMP + Ammonia (R01663, EC 3.5.4.12). Catalysed by dCMP deaminase: MVE64_05975.
  dCMP => Deoxycytidine. dCMP + H2O <=> Deoxycytidine + Orthophosphate (R01664, EC 3.1.3.5). Catalysed by 5'-nucleotidase: MVE64_03085; 2',3'-cyclic-nucleotide 2'-phosphodiesterase / 3'-nucleotidase / 5'-nucleotidase: MVE64_12960.
  Deoxycytidine => dCMP. ATP + Deoxycytidine <=> ADP + dCMP (R01666, EC 2.7.1.74). Catalysed by deoxyadenosine/deoxycytidine kinase: MVE64_13585.
  dCMP <=> dCDP. ATP + dCMP <=> ADP + dCDP (R01665, EC 2.7.4.25). Catalysed by CMP/dCMP kinase: cmk.
  2'-Deoxy-5-hydroxymethylcytidine-5'-diphosphate => 2'-Deoxy-5-hydroxymethylcytidine-5'-triphosphate. 2'-Deoxy-5-hydroxymethylcytidine-5'-diphosphate + ATP <=> 2'-Deoxy-5-hydroxymethylcytidine-5'-triphosphate + ADP (R00139, EC 2.7.4.6). Catalysed by nucleoside-diphosphate kinase: ndk.
  Deoxycytidine => Deoxyuridine. Deoxycytidine + H2O <=> Deoxyuridine + Ammonia (R02485, EC 3.5.4.5). Catalysed by cytidine deaminase: MVE64_05830.
  Cytidine => CMP. GTP + Cytidine <=> GDP + CMP (R00517, EC 2.7.1.48). Catalysed by uridine kinase: udk, MVE64_01460.
  Cytidine => CMP. dATP + Cytidine <=> dADP + CMP (R01548). Catalysed by uridine kinase: udk, MVE64_01460.
  Cytidine => Uridine. Cytidine + H2O <=> Uridine + Ammonia (R01878, EC 3.5.4.5). Catalysed by cytidine deaminase: MVE64_05830.
  Cytidine => CMP. dGTP + Cytidine <=> dGDP + CMP (R02091). Catalysed by uridine kinase: udk, MVE64_01460.
  Cytidine => CMP. dCTP + Cytidine <=> dCDP + CMP (R02371). Catalysed by uridine kinase: udk, MVE64_01460.
  Cytidine => CMP. dUTP + Cytidine <=> dUDP + CMP (R02372). Catalysed by uridine kinase: udk, MVE64_01460.
  2',3'-Cyclic UMP => 3'-UMP. 2',3'-Cyclic UMP + H2O <=> 3'-UMP (R03538, EC 3.1.4.16). Catalysed by 2',3'-cyclic-nucleotide 2'-phosphodiesterase / 3'-nucleotidase / 5'-nucleotidase: MVE64_12960; 2',3'-cyclic-nucleotide 2'-phosphodiesterase: MVE64_23975.
  3'-UMP => Uridine. 3'-UMP + H2O <=> Uridine + Orthophosphate (R01877, EC 3.1.3.6). Catalysed by 2',3'-cyclic-nucleotide 2'-phosphodiesterase / 3'-nucleotidase / 5'-nucleotidase: MVE64_12960.
  2',3'-Cyclic CMP => 3'-CMP. 2',3'-Cyclic CMP + H2O <=> 3'-CMP (R03929, EC 3.1.4.16). Catalysed by 2',3'-cyclic-nucleotide 2'-phosphodiesterase / 3'-nucleotidase / 5'-nucleotidase: MVE64_12960; 2',3'-cyclic-nucleotide 2'-phosphodiesterase: MVE64_23975.
  3'-CMP => Cytidine. 3'-CMP + H2O <=> Cytidine + Orthophosphate (R02370, EC 3.1.3.6). Catalysed by 2',3'-cyclic-nucleotide 2'-phosphodiesterase / 3'-nucleotidase / 5'-nucleotidase: MVE64_12960.

## Modules complete in this genome
  Pyrimidine ribonucleotide biosynthesis, UMP => UDP/UTP,CDP/CTP (M00052)
  Deoxyribonucleotide biosynthesis, ADP/GDP/CDP/UDP => dATP/dGTP/dCTP/dUTP (M00053)
